EMBL GEMs Loktanella cinnabarina LL 001: Tyrosine metabolism
Organism: Loktanella cinnabarina LL 001
7 reactions and 4 genes.
The model file names no subsystems; reactions are grouped by the subsystem or pathway that their identifiers have in BiGG, VMH, KEGG or MetaCyc, so a group may be only a fragment of its pathway.

1. 4 Hydroxyphenylpyruvateoxygen oxidoreductase (34HPPOR), EC 1.13.11.27
   3-(4-Hydroxyphenyl)pyruvate + O2 => CO2 + Homogentisate  (cytosol)
   Genes: WP_021695604.1

2. Homogentisateoxygen 1 2 oxidoreductase  decyclizing (HGNTOR), EC 1.13.11.5
   O2 + Homogentisate => H+ + 4 Maleylacetoacetate  (cytosol)
   Genes: WP_021695605.1

3. Maleylacetoacetate isomerase (MACACI), EC 5.2.1.2
   4 Maleylacetoacetate => 4 Fumarylacetoacetate  (cytosol)
   Genes: WP_045319675.1

4. Fumarylacetoacetase (FUMAC), EC 3.7.1.2
   H2O + 4 Fumarylacetoacetate => Acetoacetate + Fumarate + H+  (cytosol)

5. 4 carboxy 2 hydroxymuconate 6 semialdehyde dehydrogenase (4C2HM6SADH), EC 1.2.1.60
   H2O + NAD+ + 2-Hydroxy-5-carboxymethylmuconate-Semialdehyde => 2 H+ + NADH + 5-Carboxymethyl-2-hydroxymuconate  (cytosol)

6. 5 carboxymethyl 2 hydroxymuconate delta isomerase (5CM2HMUDI), EC 5.3.3.10
   5-Carboxymethyl-2-hydroxymuconate => 5-Carboxy-2-oxohept-3-enedioate  (cytosol)

7. 2-hydroxyhepta-2,4-diene-1,7-dioate isomerase (HHDDI)
   2-Hydroxyhepta-2-4-dienedioate <=> 2-Oxohept-3-ene-1,7-dioate  (cytosol)
   Genes: WP_021695344.1

Genes: WP_021695604.1, WP_021695605.1, WP_021695344.1, WP_045319675.1